A KEGG organism pathway
Organism: Yersinia fenwicki NZRM 4767
The steps and any description are KEGG's general ones. This genome's genes are matched to them by orthology.
Only part of this genome's gene assignments is listed here.

Reaction sequence 1 (genes listed for only part of it):
1. Pyruvate + Thiamin diphosphate => 2-(alpha-Hydroxyethyl)thiamine diphosphate. Pyruvate + Thiamin diphosphate <=> 2-(alpha-Hydroxyethyl)thiamine diphosphate + CO2 (R00014, EC 1.2.4.1). Catalysed by pyruvate dehydrogenase E1 component: aceE (ACF3VQ_17220).
2. 2-(alpha-Hydroxyethyl)thiamine diphosphate + Enzyme N6-(lipoyl)lysine <=> [Dihydrolipoyllysine-residue acetyltransferase] S-acetyldihydrolipoyllysine + Thiamin diphosphate (R03270, EC 1.2.4.1). Catalysed by pyruvate dehydrogenase E1 component: aceE.
3. [Dihydrolipoyllysine-residue acetyltransferase] S-acetyldihydrolipoyllysine <=> Acetyl-CoA + Enzyme N6-(dihydrolipoyl)lysine. Reaction R02569.
  Alternative to steps 1-3: Pyruvate => Acetyl-CoA. Pyruvate + CoA + NAD+ <=> Acetyl-CoA + CO2 + NADH + H+ (R00209, EC 1.2.1.104). Catalysed by pyruvate dehydrogenase E1 component: aceE. Alternatively: 2 Reduced ferredoxin + Acetyl-CoA + CO2 + 2 H+ <=> 2 Oxidized ferredoxin + Pyruvate + CoA (R01196, EC 1.2.7.1). Catalysed by pyruvate-ferredoxin/flavodoxin oxidoreductase: nifJ (ACF3VQ_10495). Alternatively: Pyruvate + CoA + Oxidized flavodoxin <=> Acetyl-CoA + CO2 + Reduced flavodoxin (R10866, EC 1.2.8.1). Catalysed by pyruvate-ferredoxin/flavodoxin oxidoreductase: nifJ.
4. Enzyme N6-(dihydrolipoyl)lysine <=> Enzyme N6-(lipoyl)lysine. Reaction R07618.

Reaction sequence 2:
1. Acetyl-CoA <=> Acetyl phosphate. Acetyl-CoA + Orthophosphate <=> CoA + Acetyl phosphate (R00230, EC 2.3.1.8). Catalysed by phosphate acetyltransferase: pta (ACF3VQ_06920).
2. Acetyl phosphate <=> Acetate. ATP + Acetate <=> ADP + Acetyl phosphate (R00315, EC 2.7.2.1). Catalysed by acetate kinase: ackA (ACF3VQ_06925).

Further reactions:
  Phosphoenolpyruvate => Oxaloacetate. Orthophosphate + Oxaloacetate <=> H2O + Phosphoenolpyruvate + CO2 (R00345, EC 4.1.1.31). Catalysed by phosphoenolpyruvate carboxylase: ppc (ACF3VQ_20495).
  Phosphoenolpyruvate => Pyruvate. ATP + Pyruvate <=> ADP + Phosphoenolpyruvate (R00200, EC 2.7.1.40). Catalysed by pyruvate kinase: pykF (ACF3VQ_10820), pyk (ACF3VQ_11500).
  Acetyl phosphate => Acetate. Acetyl phosphate + H2O <=> Acetate + Orthophosphate (R00317, EC 3.6.1.7). Catalysed by acylphosphatase: yccX (ACF3VQ_08080).
  Acetyl-CoA + Formate <=> Pyruvate. Acetyl-CoA + Formate <=> CoA + Pyruvate (R00212, EC 2.3.1.54). Catalysed by formate C-acetyltransferase: pflB (ACF3VQ_07775).
  Acetate <=> Acetyl adenylate. ATP + Acetate <=> Diphosphate + Acetyl adenylate (R00316, EC 6.2.1.1). Catalysed by acetyl-CoA synthetase: acs (ACF3VQ_19435).
  Acetyl adenylate <=> Acetyl-CoA. Acetyl adenylate + CoA <=> AMP + Acetyl-CoA (R00236, EC 6.2.1.1). Catalysed by acetyl-CoA synthetase: acs.
  Acetyl-CoA => Malonyl-CoA. ATP + Acetyl-CoA + HCO3- <=> ADP + Orthophosphate + Malonyl-CoA (R00742, EC 6.4.1.2). Catalysed by acetyl-CoA carboxylase, biotin carboxylase subunit: accC (ACF3VQ_01775); acetyl-CoA carboxylase carboxyl transferase subunit beta: accD (ACF3VQ_06830).
  Acetyl-CoA => alpha-Isopropylmalate. alpha-Isopropylmalate + CoA <=> Acetyl-CoA + 3-Methyl-2-oxobutanoic acid + H2O (R01213, EC 2.3.3.13). Catalysed by 2-isopropylmalate synthase: leuA (ACF3VQ_17420).
  Pyruvate <=> (R)-Lactate. (R)-Lactate + Quinone <=> Pyruvate + Hydroquinone (R11591, EC 1.1.5.12). Catalysed by D-lactate dehydrogenase (quinone): dld (ACF3VQ_14135).
  (R)-Lactate <=> Pyruvate. (R)-Lactate + NAD+ <=> Pyruvate + NADH + H+ (R00704, EC 1.1.1.28). Catalysed by D-lactate dehydrogenase (quinone): dld.
  Phosphoenolpyruvate => Pyruvate. Nucleoside triphosphate + Pyruvate <=> NDP + Phosphoenolpyruvate (R02320, EC 2.7.1.40). Catalysed by pyruvate kinase: pykF, pyk.
  (S)-Malate <=> Fumarate. (S)-Malate <=> Fumarate + H2O (R01082, EC 4.2.1.2). Catalysed by fumarate hydratase, class II: fumC (ACF3VQ_10095).
  Fumarate => Succinate. Quinone + Succinate <=> Hydroquinone + Fumarate (R02164, EC 1.3.5.1). Catalysed by succinate dehydrogenase flavoprotein subunit: frdA (ACF3VQ_18930); succinate dehydrogenase subunit C: frdC (ACF3VQ_18940); succinate dehydrogenase subunit D: frdD (ACF3VQ_18945).
  Acetaldehyde <=> Acetyl-CoA. Acetaldehyde + CoA + NAD+ <=> Acetyl-CoA + NADH + H+ (R00228, EC 1.2.1.10). Catalysed by acetaldehyde dehydrogenase / alcohol dehydrogenase: adhE (ACF3VQ_11170).
  Ethanol <=> Acetaldehyde. Ethanol + NAD+ <=> Acetaldehyde + NADH + H+ (R00754, EC 1.1.1.1). Catalysed by acetaldehyde dehydrogenase / alcohol dehydrogenase: adhE.
  (R)-Lactaldehyde <=> Methylglyoxal. (R)-Lactaldehyde + NAD+ <=> Methylglyoxal + NADH + H+ (R02527, EC 1.1.1.79). Catalysed by glyoxylate/hydroxypyruvate reductase: ghrA (ACF3VQ_11680).
  (R)-S-Lactoylglutathione <=> Methylglyoxal. (R)-S-Lactoylglutathione <=> Glutathione + Methylglyoxal (R02530, EC 4.4.1.5). Catalysed by lactoylglutathione lyase: gloA (ACF3VQ_10740).

Name of this pathway: Pyruvate metabolism - Yersinia fenwicki NZRM 4767
KEGG pathway yfe00620
Class: Metabolism > Carbohydrate metabolism

Modules complete in this genome:
  Phosphate acetyltransferase-acetate kinase pathway, acetyl-CoA => acetate (M00579)
  Pyruvate oxidation, pyruvate => acetyl-CoA (M00307)
